Biosynthesis of enediyne antibiotics - Mycolicibacterium goodii
KEGG pathway mgo01059
Organism: Mycolicibacterium goodii (Prokaryotes > Bacteria > Actinomycetota > Mycolicibacterium)
Projected from a reference pathway through KEGG orthologs, so not all of it need apply to this organism.
Class: Metabolism > Metabolism of terpenoids and polyketides

Genes:
- AFA91_12380: epoxide hydrolase [K21159]
- AFA91_22750: epoxide hydrolase [K21159]
